Protein homeostasis > ubiquitin-proteasome system > ubiquitin-fold protein conjugation
Solanum tuberosum, MapMan bin assignment (PLAZA 5.0)

Identifier: 19.2.2
Parent bin: Protein homeostasis > ubiquitin-proteasome system
Child terms with annotated genes: Protein homeostasis > ubiquitin-proteasome system > ubiquitin-fold protein conjugation > ubiquitin conjugation (ubiquitylation) (306); Protein homeostasis > ubiquitin-proteasome system > ubiquitin-fold protein conjugation > SUMO conjugation (sumoylation) (20); Protein homeostasis > ubiquitin-proteasome system > ubiquitin-fold protein conjugation > RUB/NEDD8 conjugation (neddylation) (9); Protein homeostasis > ubiquitin-proteasome system > ubiquitin-fold protein conjugation > MUB conjugation (16); Protein homeostasis > ubiquitin-proteasome system > ubiquitin-fold protein conjugation > UFM conjugation (5); Protein homeostasis > ubiquitin-proteasome system > ubiquitin-fold protein conjugation > URM conjugation (1); Protein homeostasis > ubiquitin-proteasome system > ubiquitin-fold protein conjugation > Cullin-based ubiquitylation complexes (225)

Protein homeostasis > ubiquitin-proteasome system > ubiquitin-fold protein conjugation > ubiquitin conjugation (ubiquitylation) (306):
LOC102577553, LOC102577784, LOC102577800, LOC102578157, LOC102578614, LOC102578626, LOC102578831, LOC102578856, LOC102578980, LOC102579093, LOC102579222, LOC102579240, LOC102579383, LOC102579459, LOC102579551, LOC102579592, LOC102579682, LOC102579737, LOC102579870, LOC102579895, LOC102579911, LOC102580028, LOC102580055, LOC102580107, LOC102580115,
LOC102580191, LOC102580251, LOC102580324, LOC102580434, LOC102580530, LOC102580723, LOC102580795, LOC102580806, LOC102581385, LOC102581905, LOC102581976, LOC102582007, LOC102582123, LOC102582195, LOC102582225, LOC102582340, LOC102582342, LOC102582422, LOC102582441, LOC102582496, LOC102582551, LOC102582687, LOC102583047, LOC102583140, LOC102583372,
LOC102583422, LOC102583568, LOC102583631, LOC102583669, LOC102584135, LOC102584192, LOC102584264, LOC102584351, LOC102584453, LOC102584648, LOC102584832, LOC102584972, LOC102584974, LOC102585008, LOC102585213, LOC102585558, LOC102585645, LOC102585646, LOC102585676, LOC102585885, LOC102585890, LOC102585949, LOC102586208, LOC102586223, LOC102586439,
LOC102586535, LOC102586579, LOC102586651, LOC102587185, LOC102587354, LOC102587358, LOC102587426, LOC102587478, LOC102587647, LOC102587672, LOC102587708, LOC102587805, LOC102587932, LOC102588289, LOC102588519, LOC102588618, LOC102588776, LOC102588892, LOC102588901, LOC102589098, LOC102589403, LOC102589433, LOC102589784, LOC102589792, LOC102589840,
LOC102590296, LOC102590413, LOC102590644, LOC102590885, LOC102591171, LOC102591309, LOC102591415, LOC102591559, LOC102591646, LOC102591652, LOC102591903, LOC102592226, LOC102592279, LOC102592309, LOC102592492, LOC102592686, LOC102592926, LOC102593028, LOC102593048, LOC102593068, LOC102593196, LOC102593465, LOC102593583, LOC102593598, LOC102593648,
LOC102593857, LOC102593861, LOC102593986, LOC102594011, LOC102594177, LOC102594289, LOC102594316, LOC102594380, LOC102594408, LOC102594483, LOC102594508, LOC102594650, LOC102594656, LOC102594854, LOC102594960, LOC102595336, LOC102595619, LOC102595716, LOC102595841, LOC102595867, LOC102596027, LOC102596908, LOC102597133, LOC102597290, LOC102597334,
LOC102597417, LOC102597478, LOC102597750, LOC102597766, LOC102598134, LOC102598314, LOC102598328, LOC102598484, LOC102598553, LOC102598642, LOC102598699, LOC102598727, LOC102598785, LOC102599592, LOC102599865, LOC102599929, LOC102599941, LOC102600048, LOC102600104, LOC102600149, LOC102600171, LOC102600219, LOC102600239, LOC102600294, LOC102600372,
LOC102600465, LOC102600705, LOC102600735, LOC102600767, LOC102600779, LOC102600790, LOC102600882, LOC102600928, LOC102601282, LOC102601283, LOC102601332, LOC102601442, LOC102601685, LOC102601750, LOC102601784, LOC102601894, LOC102601918, LOC102601938, LOC102602007, LOC102602343, LOC102602348, LOC102602499, LOC102602506, LOC102602628, LOC102603086,
LOC102603282, LOC102603326, LOC102603567, LOC102603572, LOC102603721, LOC102603878, LOC102603918, LOC102603952, LOC102604026, LOC102604093, LOC102604126, LOC102604229, LOC102604252, LOC102604263, LOC102604295, LOC102604512, LOC102604544, LOC102604702, LOC102604814, LOC102604905, LOC102604950, LOC102604957, LOC102605063, LOC102605143, LOC102605149,
LOC102605310, LOC102605351, LOC102605471, LOC102605675, LOC102606063, LOC102606315, LOC107057658, LOC107058063, LOC107061636, LOC107062219, LOC107062603, PGSC0003DMG400000837, PGSC0003DMG400001314, PGSC0003DMG400002007, PGSC0003DMG400003003, PGSC0003DMG400003284, PGSC0003DMG400003299, PGSC0003DMG400004288, PGSC0003DMG400006044, PGSC0003DMG400010409, PGSC0003DMG400010476, PGSC0003DMG400011831, PGSC0003DMG400012570, PGSC0003DMG400012583, PGSC0003DMG400013351,
PGSC0003DMG400013666, PGSC0003DMG400013734, PGSC0003DMG400013911, PGSC0003DMG400014085, PGSC0003DMG400014430, PGSC0003DMG400014431, PGSC0003DMG400014914, PGSC0003DMG400015235, PGSC0003DMG400015643, PGSC0003DMG400015661, PGSC0003DMG400016218, PGSC0003DMG400017783, PGSC0003DMG400020544, PGSC0003DMG400021214, PGSC0003DMG400021325, PGSC0003DMG400021326, PGSC0003DMG400021356, PGSC0003DMG400021359, PGSC0003DMG400021360, PGSC0003DMG400021700, PGSC0003DMG400022246, PGSC0003DMG400023160, PGSC0003DMG400023255, PGSC0003DMG400023634, PGSC0003DMG400025426,
PGSC0003DMG400026965, PGSC0003DMG400027436, PGSC0003DMG400027818, PGSC0003DMG400028383, PGSC0003DMG400028687, PGSC0003DMG400028940, PGSC0003DMG400029067, PGSC0003DMG400029165, PGSC0003DMG400029680, PGSC0003DMG400030571, PGSC0003DMG400030638, PGSC0003DMG400030821, PGSC0003DMG400036247, PGSC0003DMG400036602, PGSC0003DMG400037819, PGSC0003DMG400038819, PGSC0003DMG400038862, PGSC0003DMG400038891, PGSC0003DMG401000938, PGSC0003DMG401011946, PGSC0003DMG401012192, PGSC0003DMG401016693, PGSC0003DMG401022579, PGSC0003DMG401023705, PGSC0003DMG401029469,
PGSC0003DMG401029471, PGSC0003DMG402000938, PGSC0003DMG402011946, PGSC0003DMG402022274, PGSC0003DMG402023705, PGSC0003DMG402029469

Protein homeostasis > ubiquitin-proteasome system > ubiquitin-fold protein conjugation > SUMO conjugation (sumoylation) (20):
- LOC102578468 (small ubiquitin-related modifier 1)
- LOC102581266 (SUMO-conjugating enzyme SCE1-like)
- LOC102588380 (SUMO-conjugating enzyme SCE1-like)
- LOC102588847 (SUMO-activating enzyme subunit 2)
- LOC102593982 (small ubiquitin-related modifier 1-like)
- LOC102595511 (SUMO-conjugating enzyme SCE1-like)
- LOC102596104 (SUMO-conjugating enzyme SCE1-like)
- LOC102598833 (E3 SUMO-protein ligase MMS21)
- LOC102600049 (SUMO-activating enzyme subunit 1B-1)
- LOC102602368 (SUMO-activating enzyme subunit 1B-1-like)
- LOC102602813 (small ubiquitin-related modifier 2-like)
- PGSC0003DMG400000196
- PGSC0003DMG400006481
- PGSC0003DMG400008114
- PGSC0003DMG400010378
- PGSC0003DMG400013899
- PGSC0003DMG400030378
- PGSC0003DMG400031297
- PGSC0003DMG400031298
- PGSC0003DMG400037817

Protein homeostasis > ubiquitin-proteasome system > ubiquitin-fold protein conjugation > RUB/NEDD8 conjugation (neddylation) (9):
- LOC102579075 (DCN1-like protein 1)
- LOC102581034 (probable NEDD8-conjugating enzyme Ubc12-like)
- LOC102584079 (NEDD8-activating enzyme E1 catalytic subunit)
- LOC102587939 (ubiquitin-NEDD8-like protein RUB2)
- LOC102589332 (NEDD8-conjugating enzyme Ubc12-like)
- LOC102595356 (RING-box protein 1-like)
- LOC102598117 (NEDD8-conjugating enzyme Ubc12-like)
- LOC102599344 (NEDD8-conjugating enzyme Ubc12-like)
- LOC102602774 (NEDD8-activating enzyme E1 regulatory subunit-like)

Protein homeostasis > ubiquitin-proteasome system > ubiquitin-fold protein conjugation > MUB conjugation (16):
- LOC102579292 (ubiquitin-conjugating enzyme E2 10-like)
- LOC102582613 (membrane-anchored ubiquitin-fold protein 3-like)
- LOC102583693 (ubiquitin-conjugating enzyme E2 5B-like)
- LOC102584002 (membrane-anchored ubiquitin-fold protein 4)
- LOC102584302 (membrane-anchored ubiquitin-fold protein 3-like)
- LOC102587538 (membrane-anchored ubiquitin-fold protein 6)
- LOC102588808 (ubiquitin-conjugating enzyme E2 10-like)
- LOC102591564 (SUMO-conjugating enzyme UBC9-like)
- LOC102591942 (membrane-anchored ubiquitin-fold protein 2)
- LOC102593935 (ubiquitin-conjugating enzyme E2 28-like)
- LOC102595854 (ubiquitin-conjugating enzyme E2 28)
- LOC102598215 (ubiquitin-conjugating enzyme E2 28)
- LOC102599342 (SUMO-conjugating enzyme UBC9-like)
- LOC102599431 (ubiquitin-conjugating enzyme E2 10-like)
- PGSC0003DMG400020569
- PGSC0003DMG400030473

Protein homeostasis > ubiquitin-proteasome system > ubiquitin-fold protein conjugation > UFM conjugation (5):
- LOC102579604 (E3 UFM1-protein ligase 1 homolog)
- LOC102578404 (ubiquitin-fold modifier 1)
- LOC102590609 (ubiquitin-fold modifier 1)
- LOC102583865 (ubiquitin-like modifier-activating enzyme 5)
- LOC102595850 (ubiquitin-fold modifier-conjugating enzyme 1)

Protein homeostasis > ubiquitin-proteasome system > ubiquitin-fold protein conjugation > URM conjugation (1):
LOC102598667

Protein homeostasis > ubiquitin-proteasome system > ubiquitin-fold protein conjugation > Cullin-based ubiquitylation complexes (225):
LOC102588017, LOC102596603, LOC102589673, LOC102594038, LOC102585248, LOC102600907, PGSC0003DMG400022356, LOC107060603, LOC102601227, LOC102585563, LOC102605238, PGSC0003DMG400043993, LOC102588886, LOC102588086, LOC107063206, LOC102591056, LOC102581460, LOC102581755, LOC102578485, LOC102593696, LOC102605926, PGSC0003DMG400040733, PGSC0003DMG400031292, LOC102589149, PGSC0003DMG400044791,
LOC102587699, LOC102583494, LOC107058042, PGSC0003DMG400002699, LOC107061718, PGSC0003DMG400020921, LOC102582064, LOC102600727, LOC102596809, LOC102590788, LOC102586360, LOC102592290, LOC102579979, LOC102584855, PGSC0003DMG400034923, PGSC0003DMG400035317, LOC102593603, LOC102601988, LOC102597955, LOC102601387, LOC102599259, LOC102596509, PGSC0003DMG400002433, LOC102600273, LOC107057962,
PGSC0003DMG401013254, LOC102586525, LOC102581893, PGSC0003DMG400036420, LOC102588185, PGSC0003DMG400038085, PGSC0003DMG400044834, LOC107059266, LOC102583909, LOC102603903, PGSC0003DMG400037423, LOC102590273, LOC107061300, LOC102590325, PGSC0003DMG400029801, LOC102593718, LOC102585877, LOC107057664, PGSC0003DMG400027287, PGSC0003DMG400037650, PGSC0003DMG400009581, LOC102597456, LOC102602068, LOC102587314, LOC102595349,
PGSC0003DMG402008399, LOC102588346, LOC107063499, LOC102578338, PGSC0003DMG400041336, PGSC0003DMG400031233, LOC102590429, LOC102584314, PGSC0003DMG400015319, LOC102583476, LOC107061520, LOC107063186, LOC102602109, LOC107063199, LOC102595356, LOC102601575, PGSC0003DMG400033700, LOC107060592, LOC102587989, LOC102600340, LOC102593658, LOC102605397, LOC102600072, LOC102590461, PGSC0003DMG400008948,
LOC102605003, PGSC0003DMG400003351, LOC102583750, LOC102580408, LOC102603271, PGSC0003DMG400022247, PGSC0003DMG400021422, PGSC0003DMG400027977, PGSC0003DMG400041806, LOC102582817, LOC102599562, LOC102590223, LOC102599572, LOC102582829, LOC102587555, LOC102599876, LOC102595373, LOC102590482, PGSC0003DMG400043742, LOC102595119, PGSC0003DMG400040830, LOC102596499, PGSC0003DMG400040459, PGSC0003DMG400043773, LOC102593626,
LOC102602768, LOC102595778, LOC102587170, LOC102582161, PGSC0003DMG400031459, LOC102595125, LOC102583194, LOC102598921, LOC102589934, LOC107060591, LOC102594220, LOC102592726, PGSC0003DMG400043483, LOC102595805, PGSC0003DMG400016805, LOC102602997, LOC102587135, LOC102595839, LOC102581998, LOC102582857, LOC102588424, LOC102592783, PGSC0003DMG400047169, LOC102581901, LOC102599250,
LOC102587143, LOC102598253, PGSC0003DMG400023053, LOC102599899, LOC102582484, LOC102605089, PGSC0003DMG400031300, LOC102585575, PGSC0003DMG400013111, PGSC0003DMG400024857, LOC102596989, PGSC0003DMG400003428, PGSC0003DMG400007422, LOC102583100, PGSC0003DMG400042909, LOC102583336, LOC102580828, LOC102593062, LOC102589968, LOC102591070, LOC102603288, LOC102601643, LOC102598676, LOC102600625, PGSC0003DMG400003729,
PGSC0003DMG400011359, LOC102584415, PGSC0003DMG400003796, LOC102594789, LOC107059864, PGSC0003DMG400001232, LOC107063502, PGSC0003DMG400013272, LOC102604689, PGSC0003DMG400026173, LOC102586464, LOC107060214, LOC102581703, PGSC0003DMG400012310, PGSC0003DMG400039032, LOC102578305, PGSC0003DMG400040284, LOC102580883, LOC102601177, LOC102581632, LOC102605430, LOC102578815, LOC102585851, LOC102581361, LOC102585639,
LOC102585204, LOC102600108, PGSC0003DMG400036000, PGSC0003DMG400018642, PGSC0003DMG400038083, LOC102598700, LOC102601655, LOC107063500, LOC102604746, LOC102593388, LOC102603457, PGSC0003DMG400039496, PGSC0003DMG400045722, PGSC0003DMG401023052, PGSC0003DMG400045645, LOC102600745, LOC102592355, PGSC0003DMG400035071, LOC102584995, LOC102583436, LOC102601769, LOC102602019, LOC102601406, LOC102601599, LOC102590740
